EMBL GEMs Thermithiobacillus tepidarius DSM 3134: genome-scale metabolic model of Thermithiobacillus tepidarius DSM 3134
Built automatically with CarveMe from the RefSeq genome (Machado et al. 2018, PMID 30192979).

The model has 1351 reactions, 1033 metabolites and 659 genes. Metabolites by compartment: cytosol 750, periplasm 171, extracellular space 112.
The model file names no subsystems; reactions are grouped by the subsystem or pathway that their identifiers have in BiGG, VMH, KEGG or MetaCyc, so a group may be only a fragment of its pathway.

Subsystems (reactions, genes):
- Cofactor and Prosthetic Group Biosynthesis: 129, 116
- Glycerophospholipid metabolism: 122, 21
- Cell Envelope Biosynthesis: 116, 41
- Exchange and demand reactions: 113, 0
- Nucleotide Salvage Pathway: 79, 48
- Transport, Inner Membrane: 77, 30
- Transport, Outer Membrane Porin: 58, 2
- Lipopolysaccharide Biosynthesis / Recycling: 50, 26
- Inorganic Ion Transport and Metabolism: 42, 26
- Alternate Carbon Metabolism: 41, 39
- Transport: 40, 32
- Membrane Lipid Metabolism: 39, 14
- Murein Recycling: 25, 17
- Oxidative Phosphorylation: 24, 40
- Purine and Pyrimidine Biosynthesis: 23, 21
- Arginine and proline metabolism: 22, 24
- Transport, Outer Membrane: 21, 8
- Tyrosine, Tryptophan, and Phenylalanine Metabolism: 21, 22
- Transport, extracellular: 20, 11
- Glycolysis / Gluconeogenesis: 17, 25
- Valine, leucine, and isoleucine metabolism: 15, 11
- Cysteine Metabolism: 12, 14
- Methionine Metabolism: 12, 12
- Threonine and Lysine Metabolism: 12, 13
- Murein Biosynthesis: 12, 8
- Pentose phosphate pathway: 11, 10
- PHAs Metabolism: 10, 1
- Nitrogen metabolism: 10, 8
- Histidine metabolism: 10, 11
- Reactions with no subsystem: 9, 6
- Glycine and Serine Metabolism: 9, 9
- Folate Metabolism: 9, 7
- Citric Acid Cycle: 7, 5
- Alanine and Aspartate Metabolism: 7, 7
- Amino acids and related molecules: 7, 5
- Pyruvate metabolism: 6, 5
- Energy Metabolism: 6, 3
- Vitamins and Cofactor Biosynthesis: 5, 3
- Anaplerotic Reactions: 5, 5
- NAD Metabolism: 5, 6
- Methylglyoxal Metabolism: 4, 6
- Aromatic Compounds Degradation, B Ketoadipate pathway: 4, 1
- Nucleotides and nucleic acids: 3, 1
- Nucleotide Metabolism: 3, 3
- Aromatic Compound degradation: 3, 1
- Membrane bioenergetics: 3, 2
- Pyrimidine metabolism: 3, 2
- TCA cycle: 3, 3
- Glutamate metabolism: 3, 4
- Glycine, serine, alanine, and threonine metabolism: 3, 2
- Fatty Acid Degradation: 2, 1
- Purine synthesis: 2, 1
- Amino Acid Metabolism: 2, 2
- Folate biosynthesis: 2, 1
- Riboflavin metabolism: 2, 1
- Fructose and mannose metabolism: 2, 2
- Photosynthesis: 2, 1
- Putative Transporters: 2, 1
- Glyoxylate and dicarboxylate metabolism: 2, 5
- Calvin cycle/Pentose phosphate pathway: 2, 1
- Glycine, serine and threonine metabolism: 2, 1
- Oxidoreduction of electron transfer metabolites: 2, 13
- Biomass and maintenance functions: 2, 3
- Gluconeogenesis: 2, 2
- Fatty Acid Metabolism: 2, 0
- Respiration: 2, 2
- Aminosugars metabolism: 1, 0
- Vitamins & Cofactor Biosynthesis: 1, 1
- Pyruvate Met: 1, 1
- Nucleotides: 1, 1
- Coenzymes and prosthetic groups: 1, 1
- Purine metabolism (De novo): 1, 2
- Stickland Reaction: 1, 1
- Glycerolipid metabolism: 1, 1
- Ubiquinone Biosynthesis: 1, 1
- Purine metabolism: 1, 1
- UTP/CTP de novo Synthesis: 1, 1
- Fatty acid activation: 1, 1
- Phosphate and sulfur: 1, 0
- Galactose metabolism: 1, 1
- Membrane Metabolism: 1, 0
- Glyoxylate Metabolism: 1, 1
- Other Amino Acid Metabolism: 1, 1
- Butanoate metabolism: 1, 0
- Channel-type facilitator: 1, 2
- Anaplerotic Pathway: 1, 0
- Carbohydrates and related molecules: 1, 0
- Polyprenyl Metabolism: 1, 1
- Inositol phosphate metabolism: 1, 1
- Nicotinate and nicotinamide metabolism: 1, 1
- Other: 1, 0
- Nitrite metabolism: 1, 1
- Glutathione metabolism: 1, 1
- Carbon fixation: 1, 2
- Cofactor and Prosthetic Group Metabolism: 1, 3

Biomass reaction Biomass reaction: 0.000215957 10-Formyltetrahydrofolate + 0.497466 L-Alanine + 0.000215957 S-Adenosyl-L-methionine + 0.286451 L-Arginine + 0.233442 L-Asparagine + 0.233442 L-Aspartate + 52.4155 ATP + 0.00504062 Calcium + 0.00504062 Chloride + 0.000557809 Coenzyme A + 9.68419e-05 Co2+ + 0.129292 CTP + 0.000686609 Cu2+ + 0.0886878 L-Cysteine + 0.0253397 DATP + 0.0261638 DCTP + 0.0261638 DGTP + 0.0253397 DTTP + 0.000215957 Flavin adenine dinucleotide oxidized + 0.00650293 Fe2+ + 0.00756142 Fe3+ + 0.254849 L-Glutamine + 0.254849 L-Glutamate + 0.59329 Glycine + 0.208303 GTP + 47.0666 H2O + 0.0917461 L-Histidine + 0.281354 L-Isoleucine + 0.189029 Potassium + 0.436303 L-Leucine + 0.332324 L-Lysine + 0.148832 L-Methionine + 0.00840103 Magnesium + 0.000215957 5,10-Methylenetetrahydrofolate + 0.000669178 Mn2+ + 9.68419e-05 Menaquinol 8 + 0.00177318 Nicotinamide adenine dinucleotide + 0.000432883 Nicotinamide adenine dinucleotide phosphate + 0.179414 L-Phenylalanine + 0.214074 L-Proline + 0.000215957 Pyridoxal 5'-phosphate + 0.000215957 Riboflavin + 0.208977 L-Serine + 0.004201 Sulfate + 0.000215957 5,6,7,8-Tetrahydrofolate + 0.000215957 Thiamine diphosphate + 0.245675 L-Threonine + 0.0550478 L-Tryptophan + 0.133541 L-Tyrosine + 0.0968419 Undecaprenyl-diphospho-N-acetylmuramoyl-(N-acetylglucosamine)-L-ala-D-glu-meso-2,6-diaminopimeloyl-D-ala-D-ala + 0.139553 UTP + 0.409798 L-Valine + 0.000330231 Zinc => 52.2462 ADP + 52.2462 H+ + 52.242 Phosphate + 0.749462 Diphosphate